One subsystem of EMBL GEMs Desulfurella acetivorans A63, a genome-scale metabolic model of Desulfurella acetivorans A63: 3 reactions and 3 genes.
The model file names no subsystems; reactions are grouped by the subsystem or pathway that their identifiers have in BiGG, VMH, KEGG or MetaCyc, so a group may be only a fragment of its pathway.

reaction | equation | compartment | EC | gene rule | PMID
ACP1 FMN | FMN + H2O => Phosphate + Riboflavin | cytosol | 3.1.3.2 | WP_025392179.1 | -
GTP cyclohydrolase II | GTP + 3 H2O => Formate + 2 H+ + Diphosphate + 2 5 Diamino 6 hydroxy 4 5 phosphoribosylamino pyrimidine | cytosol | - | WP_025392750.1 | -
Diaminohydroxyphosphoribosylaminopyrimidine deaminase | H+ + H2O + 2 5 Diamino 6 hydroxy 4 5 phosphoribosylamino pyrimidine => 5-Amino-6-(5'-phosphoribosylamino)uracil + Ammonium | cytosol | - | WP_025392751.1 | -

Subsystem: Riboflavin metabolism